# Carbapenem biosynthesis - Pseudolysobacter antarcticus
KEGG pathway xbc00332
Organism: Pseudolysobacter antarcticus (Prokaryotes > Bacteria > other Gammaproteobacteria > Pseudolysobacter)
Genes are placed on KEGG's reference pathway by orthology. The organism may not use every step.
Only part of this genome's gene assignments is listed here.
Class: Metabolism > Biosynthesis of other secondary metabolites

## Reactions
- L-Glutamate => L-Glutamyl 5-phosphate. ATP + L-Glutamate <=> ADP + L-Glutamyl 5-phosphate (R00239, EC 2.7.2.11). Catalysed by glutamate 5-kinase: proB (ELE36_07745).
- L-Glutamyl 5-phosphate => L-Glutamate 5-semialdehyde. L-Glutamate 5-semialdehyde + Orthophosphate + NADP+ <=> L-Glutamyl 5-phosphate + NADPH + H+ (R03313, EC 1.2.1.41). Catalysed by glutamate-5-semialdehyde dehydrogenase: ELE36_07750.
